A KEGG organism pathway
Organism: Ramlibacter tataouinensis (Prokaryotes > Bacteria > Betaproteobacteria > Ramlibacter)
Derived from the reference map by orthology, which does not show that the pathway is active here.

## Reactions
* Daidzin => Daidzein. Daidzin + H2O <=> Daidzein + beta-D-Glucose (R13051, EC 3.2.1.21). Catalysed by beta-glucosidase: Rta_06220.
* Genistin => Genistein. Genistin + H2O <=> Genistein + beta-D-Glucose (R13052, EC 3.2.1.21). Catalysed by beta-glucosidase: Rta_06220.
* Isoquercitrin => Quercetin. Isoquercitrin + H2O <=> Quercetin + beta-D-Glucose (R13065, EC 3.2.1.21). Catalysed by beta-glucosidase: Rta_06220.
* Naringenin 7-O-beta-D-glucoside => Naringenin. Naringenin 7-O-beta-D-glucoside + H2O <=> Naringenin + beta-D-Glucose (R13081, EC 3.2.1.21). Catalysed by beta-glucosidase: Rta_06220.

Name of this pathway: Degradation of flavonoids - Ramlibacter tataouinensis
KEGG pathway rta00946
Class: Metabolism > Biosynthesis of other secondary metabolites
